One subsystem of EMBL GEMs Erwinia persicina NBRC 102418, a genome-scale metabolic model of Erwinia persicina NBRC 102418: 279 reactions and 217 genes (part 1 of 2).
The model file names no subsystems; reactions are grouped by the subsystem or pathway that their identifiers have in BiGG, VMH, KEGG or MetaCyc, so a group may be only a fragment of its pathway.

1. 1,2 diacylglycerol transport via flipping (periplasm to cytoplasm, n-C16:1)
   1,2-Diacyl-sn-glycerol (dihexadec-9-enoyl, n-C16:1) [periplasm] => 1,2-Diacyl-sn-glycerol (dihexadec-9-enoyl, n-C16:1) [cytosol]

2. 1,2 diacylglycerol transport via flipping (periplasm to cytoplasm, n-C18:1)
   1,2-Diacyl-sn-glycerol (dioctadec-11-enoyl, n-C18:1) [periplasm] => 1,2-Diacyl-sn-glycerol (dioctadec-11-enoyl, n-C18:1) [cytosol]

3. (R)-Propane-1,2-diol facilitated transport (periplasm)
   (R)-Propane-1,2-diol [periplasm] <=> (R)-Propane-1,2-diol [cytosol]

4. (S)-Propane-1,2-diol facilitated transport (periplasm)
   (S)-Propane-1,2-diol [periplasm] <=> (S)-Propane-1,2-diol [cytosol]

5. 1,4-alpha-D-glucan transport via ABC system (periplasm)
   ATP [cytosol] + H2O [cytosol] + 1,4-alpha-D-glucan [periplasm] => 1,4-alpha-D-glucan [cytosol] + ADP [cytosol] + H+ [cytosol] + Phosphate [cytosol]
   Genes: malK and malE and malF and malG

6. 2-Acyl-sn-glycero-3-phosphatidate (n-C12:0) transporter via facilitated diffusion (periplasm)
   2-dodecanoyl-sn-glycerol 3-phosphate [periplasm] => 2-dodecanoyl-sn-glycerol 3-phosphate [cytosol]
   Genes: WP_062744258.1

7. 2-Acyl-sn-glycero-3-phosphatidate (n-C14:0) transporter via facilitated diffusion (periplasm)
   2-tetradecanoyl-sn-glycerol 3-phosphate [periplasm] => 2-tetradecanoyl-sn-glycerol 3-phosphate [cytosol]
   Genes: WP_062744258.1

8. 2-Acyl-sn-glycero-3-phosphatidate (n-C14:1) transporter via facilitated diffusion (periplasm)
   2-tetradec-7-enoyl-sn-glycerol 3-phosphate [periplasm] => 2-tetradec-7-enoyl-sn-glycerol 3-phosphate [cytosol]
   Genes: WP_062744258.1

9. 2-Acyl-sn-glycero-3-phosphatidate (n-C16:0) transporter via facilitated diffusion (periplasm)
   2-hexadecanoyl-sn-glycerol 3-phosphate [periplasm] => 2-hexadecanoyl-sn-glycerol 3-phosphate [cytosol]
   Genes: WP_062744258.1

10. 2-Acyl-sn-glycero-3-phosphatidate (n-C16:1) transporter via facilitated diffusion (periplasm)
   2-hexadec-9-enoyl-sn-glycerol 3-phosphate [periplasm] => 2-hexadec-9-enoyl-sn-glycerol 3-phosphate [cytosol]
   Genes: WP_062744258.1

11. 2-Acyl-sn-glycero-3-phosphatidate (n-C18:0) transporter via facilitated diffusion (periplasm)
   2-octadecanoyl-sn-glycerol 3-phosphate [periplasm] => 2-octadecanoyl-sn-glycerol 3-phosphate [cytosol]
   Genes: WP_062744258.1

12. 2-Acyl-sn-glycero-3-phosphatidate (n-C18:1) transporter via facilitated diffusion (periplasm)
   2-octadec-11-enoyl-sn-glycerol 3-phosphate [periplasm] => 2-octadec-11-enoyl-sn-glycerol 3-phosphate [cytosol]
   Genes: WP_062744258.1

13. 2-Acyl-sn-glycero-3-phosphoethanolamine (n-C12:0) transporter via facilitated diffusion (periplasm)
   2-Acyl-sn-glycero-3-phosphoethanolamine (n-C12:0) [periplasm] => 2-Acyl-sn-glycero-3-phosphoethanolamine (n-C12:0) [cytosol]
   Genes: WP_062744258.1

14. 2-Acyl-sn-glycero-3-phosphoethanolamine (n-C14:0) transporter via facilitated diffusion (periplasm)
   2-Acyl-sn-glycero-3-phosphoethanolamine (n-C14:0) [periplasm] => 2-Acyl-sn-glycero-3-phosphoethanolamine (n-C14:0) [cytosol]
   Genes: WP_062744258.1

15. 2-Acyl-sn-glycero-3-phosphoethanolamine (n-C14:1) transporter via facilitated diffusion (periplasm)
   2-Acyl-sn-glycero-3-phosphoethanolamine (n-C14:1) [periplasm] => 2-Acyl-sn-glycero-3-phosphoethanolamine (n-C14:1) [cytosol]
   Genes: WP_062744258.1

16. 2-Acyl-sn-glycero-3-phosphoethanolamine (n-C16:0) transporter via facilitated diffusion (periplasm)
   2-Acyl-sn-glycero-3-phosphoethanolamine (n-C16:0) [periplasm] => 2-Acyl-sn-glycero-3-phosphoethanolamine (n-C16:0) [cytosol]
   Genes: WP_062744258.1

17. 2-Acyl-sn-glycero-3-phosphoethanolamine (n-C16:1) transporter via facilitated diffusion (periplasm)
   2-Acyl-sn-glycero-3-phosphoethanolamine (n-C16:1) [periplasm] => 2-Acyl-sn-glycero-3-phosphoethanolamine (n-C16:1) [cytosol]
   Genes: WP_062744258.1

18. 2-Acyl-sn-glycero-3-phosphoethanolamine (n-C18:0) transporter via facilitated diffusion (periplasm)
   2-Acyl-sn-glycero-3-phosphoethanolamine (n-C18:0) [periplasm] => 2-Acyl-sn-glycero-3-phosphoethanolamine (n-C18:0) [cytosol]
   Genes: WP_062744258.1

19. 2-Acyl-sn-glycero-3-phosphoethanolamine (n-C18:1) transporter via facilitated diffusion (periplasm)
   2-Acyl-sn-glycero-3-phosphoethanolamine (n-C18:1) [periplasm] => 2-Acyl-sn-glycero-3-phosphoethanolamine (n-C18:1) [cytosol]
   Genes: WP_062744258.1

20. 2-Acyl-sn-glycero-3-phosphoglycerol (n-C12:0) transporter via facilitated diffusion (periplasm)
   2-Acyl-sn-glycero-3-phosphoglycerol (n-C12:0) [periplasm] => 2-Acyl-sn-glycero-3-phosphoglycerol (n-C12:0) [cytosol]
   Genes: WP_062744258.1

21. 2-Acyl-sn-glycero-3-phosphoglycerol (n-C14:0) transporter via facilitated diffusion (periplasm)
   2-Acyl-sn-glycero-3-phosphoglycerol (n-C14:0) [periplasm] => 2-Acyl-sn-glycero-3-phosphoglycerol (n-C14:0) [cytosol]
   Genes: WP_062744258.1

22. 2-Acyl-sn-glycero-3-phosphoglycerol (n-C14:1) transporter via facilitated diffusion (periplasm)
   2-Acyl-sn-glycero-3-phosphoglycerol (n-C14:1) [periplasm] => 2-Acyl-sn-glycero-3-phosphoglycerol (n-C14:1) [cytosol]
   Genes: WP_062744258.1

23. 2-Acyl-sn-glycero-3-phosphoglycerol (n-C16:0) transporter via facilitated diffusion (periplasm)
   2-Acyl-sn-glycero-3-phosphoglycerol (n-C16:0) [periplasm] => 2-Acyl-sn-glycero-3-phosphoglycerol (n-C16:0) [cytosol]
   Genes: WP_062744258.1

24. 2-Acyl-sn-glycero-3-phosphoglycerol (n-C16:1) transporter via facilitated diffusion (periplasm)
   2-Acyl-sn-glycero-3-phosphoglycerol (n-C16:1) [periplasm] => 2-Acyl-sn-glycero-3-phosphoglycerol (n-C16:1) [cytosol]
   Genes: WP_062744258.1

25. 2-Acyl-sn-glycero-3-phosphoglycerol (n-C18:0) transporter via facilitated diffusion (periplasm)
   2-Acyl-sn-glycero-3-phosphoglycerol (n-C18:0) [periplasm] => 2-Acyl-sn-glycero-3-phosphoglycerol (n-C18:0) [cytosol]
   Genes: WP_062744258.1

26. 2-Acyl-sn-glycero-3-phosphoglycerol (n-C18:1) transporter via facilitated diffusion (periplasm)
   2-Acyl-sn-glycero-3-phosphoglycerol (n-C18:1) [periplasm] => 2-Acyl-sn-glycero-3-phosphoglycerol (n-C18:1) [cytosol]
   Genes: WP_062744258.1

27. 2DHGLCNkt tpp
   H+ [periplasm] + 2-Dehydro-D-gluconate [periplasm] => H+ [cytosol] + 2-Dehydro-D-gluconate [cytosol]
   Genes: K6L24_RS00080

28. 3,4DHBZ1t LPAREN pp RPAREN
   H+ [periplasm] + 3,4-Dihydroxybenzoate [periplasm] <=> H+ [cytosol] + 3,4-Dihydroxybenzoate [cytosol]
   Genes: WP_062743432.1

29. 3-hydroxypropionate transport via proton symport (periplasm)
   3-Hydroxypropanoate [cytosol] + H+ [cytosol] => 3-Hydroxypropanoate [periplasm] + H+ [periplasm]

30. 4 hydroxyphenylacetate transport in via proton symport periplasm
   H+ [periplasm] + 4-Hydroxyphenylacetate [periplasm] => H+ [cytosol] + 4-Hydroxyphenylacetate [cytosol]
   Genes: K6L24_RS05465 or WP_062746592.1 or WP_062748226.1

31. 5-Dehydro-D-gluconate transport via proton symport, reversible (periplasm)
   5-Dehydro-D-gluconate [periplasm] + H+ [periplasm] <=> 5-Dehydro-D-gluconate [cytosol] + H+ [cytosol]
   Genes: K6L24_RS18510

32. 5-Methylthio-D-ribose transport via proton symport (periplasm)
   5-Methylthio-D-ribose [cytosol] + H+ [cytosol] => 5-Methylthio-D-ribose [periplasm] + H+ [periplasm]

33. Acetoacetate transport via proton symport  (periplasm)
   Acetoacetate [periplasm] + H+ [periplasm] <=> Acetoacetate [cytosol] + H+ [cytosol]

34. Acetaldehyde reversible transport (periplasm)
   Acetaldehyde [periplasm] <=> Acetaldehyde [cytosol]
   Genes: none (spontaneous)

35. N-Acetyl-D-glucosamine transport via PEP:Pyr PTS  (periplasm)
   Phosphoenolpyruvate [cytosol] + N-Acetyl-D-glucosamine [periplasm] => N-Acetyl-D-glucosamine 6-phosphate [cytosol] + Pyruvate [cytosol]
   Genes: (ptsH and ptsG and crr) or (ptsH and WP_062744901.1 and WP_062748491.1) or (ptsH and ptsG and crr and WP_062744901.1)

36. N-acetyl-D-mannosamine transport via PTS  (periplasm)
   Phosphoenolpyruvate [cytosol] + N-Acetyl-D-mannosamine [periplasm] => N-Acetyl-D-mannosamine 6-phosphate [cytosol] + Pyruvate [cytosol]
   Genes: (ptsH and manX and K6L24_RS09870 and K6L24_RS09865) or (ptsH and WP_062744901.1 and manX and K6L24_RS09870 and K6L24_RS09865)

37. N-acetylneuraminate proton symport (periplasm)
   N-Acetylneuraminate [periplasm] + H+ [periplasm] => N-Acetylneuraminate [cytosol] + H+ [cytosol]
   Genes: WP_062744090.1

38. O-Acetyl-L-serine export via facilitated transport
   O-Acetyl-L-serine [cytosol] => O-Acetyl-L-serine [periplasm]
   Genes: K6L24_RS09170 or K6L24_RS01575

39. Adenine transport via proton symport (reversible) (periplasm)
   Adenine [periplasm] + H+ [periplasm] <=> Adenine [cytosol] + H+ [cytosol]
   Genes: K6L24_RS21515 or K6L24_RS21175 or K6L24_RS19585

40. Adenosine transport in via proton symport (periplasm)
   Adenosine [periplasm] + H+ [periplasm] <=> Adenosine [cytosol] + H+ [cytosol]
   Genes: K6L24_RS05990

41. 2-oxoglutarate reversible transport via symport (periplasm)
   2-Oxoglutarate [periplasm] + H+ [periplasm] <=> 2-Oxoglutarate [cytosol] + H+ [cytosol]
   Genes: WP_062744546.1

42. L-alanine transport via ABC system (periplasm)
   ATP [cytosol] + H2O [cytosol] + L-Alanine [periplasm] => ADP [cytosol] + L-Alanine [cytosol] + H+ [cytosol] + Phosphate [cytosol]
   Genes: livF and livG and K6L24_RS01200 and livH and WP_062747716.1

43. D-alanyl-D-alanine (DalaDala) transport via ABC system (periplasm)
   ATP [cytosol] + H2O [cytosol] + D-Alanyl-D-alanine [periplasm] => ADP [cytosol] + D-Alanyl-D-alanine [cytosol] + H+ [cytosol] + Phosphate [cytosol]
   Genes: (dppF and dppD and dppB and dppA and K6L24_RS16700) or (WP_062746522.1 and K6L24_RS16690 and K6L24_RS16695 and K6L24_RS16700 and K6L24_RS16710)

44. L-alanine transport in via proton symport (periplasm)
   L-Alanine [periplasm] + H+ [periplasm] => L-Alanine [cytosol] + H+ [cytosol]
   Genes: WP_062743802.1

45. D-allose transport via ABC system (periplasm)
   ATP [cytosol] + H2O [cytosol] + D-Allose [periplasm] => ADP [cytosol] + D-Allose [cytosol] + H+ [cytosol] + Phosphate [cytosol]

46. Allantoin transport in via proton symport (periplasm)
   Allantoin [periplasm] + H+ [periplasm] <=> Allantoin [cytosol] + H+ [cytosol]
   Genes: K6L24_RS17020

47. Arbutin transport via PEP:Pyr PTS (periplasm)
   Phosphoenolpyruvate [cytosol] + Arbutin [periplasm] => Arbutin 6-phosphate [cytosol] + Pyruvate [cytosol]
   Genes: (ptsH and WP_062742587.1 and WP_062744901.1) or (ptsH and WP_062743383.1 and WP_062744901.1)

48. L-asparagine reversible transport via proton symport (periplasm)
   L-Asparagine [periplasm] + H+ [periplasm] <=> L-Asparagine [cytosol] + H+ [cytosol]
   Genes: ansP

49. Arsenite efflux via ATP hydrolysis (periplasm), EC 3.6.3.16
   Arsenite [cytosol] + ATP [cytosol] + H2O [cytosol] => ADP [cytosol] + H+ [cytosol] + Phosphate [cytosol] + Arsenite [periplasm]
   Genes: K6L24_RS10975

50. Arsenate reversible transport via symport (periplasm)
   H+ [periplasm] + Arsenate [periplasm] <=> Arsenate [cytosol] + H+ [cytosol]

51. L-aspartate transport via ABC system (periplasm), EC 3.6.3.21
   ATP [cytosol] + H2O [cytosol] + L-Aspartate [periplasm] => ADP [cytosol] + L-Aspartate [cytosol] + H+ [cytosol] + Phosphate [cytosol]
   Genes: (K6L24_RS01955 and WP_062744526.1 and K6L24_RS01945 and K6L24_RS01940) or (WP_062745342.1 and gltK and K6L24_RS15400 and K6L24_RS15395)

52. Aspartate transport via proton symport (2 H) (periplasm)
   L-Aspartate [periplasm] + 2 H+ [periplasm] => L-Aspartate [cytosol] + 2 H+ [cytosol]
   Genes: K6L24_RS00505

53. L-asparate transport via proton symport (3 H) (periplasm)
   L-Aspartate [periplasm] + 3 H+ [periplasm] => L-Aspartate [cytosol] + 3 H+ [cytosol]
   Genes: K6L24_RS19125

54. L-aspartate transport in via proton symport (periplasm)
   L-Aspartate [periplasm] + H+ [periplasm] => L-Aspartate [cytosol] + H+ [cytosol]
   Genes: gltP

55. Beta-alanine transport in via proton symport (periplasm)
   Beta-Alanine [periplasm] + H+ [periplasm] => Beta-Alanine [cytosol] + H+ [cytosol]
   Genes: WP_062743802.1

56. Butanesulfonate transport via ABC system (periplasm)
   ATP [cytosol] + H2O [cytosol] + Butanesulfonate [periplasm] => ADP [cytosol] + Butanesulfonate [cytosol] + H+ [cytosol] + Phosphate [cytosol]
   Genes: (WP_062743848.1 and ssuC and ssuB) or (WP_062747566.1 and WP_062747568.1 and tauA)

57. Butyrate transport via proton symport, reversible (periplasm)
   Butyrate (n-C4:0) [periplasm] + H+ [periplasm] <=> Butyrate (n-C4:0) [cytosol] + H+ [cytosol]

58. Catechol transport via diffusion   periplasm
   Catechol [periplasm] <=> Catechol [cytosol]

59. L-Cysteinylglycine (Cys-Gly) transport via ABC system (periplasm)
   ATP [cytosol] + H2O [cytosol] + Cys-Gly [periplasm] => ADP [cytosol] + Cys-Gly [cytosol] + H+ [cytosol] + Phosphate [cytosol]
   Genes: dppF and dppD and dppB and dppA and K6L24_RS16700

60. Choline transport via ABC system (periplasm)
   ATP [cytosol] + H2O [cytosol] + Choline [periplasm] => ADP [cytosol] + Choline [cytosol] + H+ [cytosol] + Phosphate [cytosol]
   Genes: (osmV and osmW and K6L24_RS10560) or (osmV and K6L24_RS10560 and K6L24_RS10565)

61. Choline transport via proton symport (periplasm)
   Choline [periplasm] + H+ [periplasm] => Choline [cytosol] + H+ [cytosol]
   Genes: WP_062748206.1 or K6L24_RS21645

62. Chitobiose transport via PEP:Pyr PTS (periplasm)
   Phosphoenolpyruvate [cytosol] + N,N'-diacetylchitobiose [periplasm] => Diacetylchitobiose-6-phosphate [cytosol] + Pyruvate [cytosol]
   Genes: WP_062744901.1

63. CITt kt
   Citrate [periplasm] + H+ [periplasm] => Citrate [cytosol] + H+ [cytosol]
   Genes: WP_062743340.1

64. CO2 transporter via diffusion (periplasm)
   CO2 [periplasm] <=> CO2 [cytosol]
   Genes: none (spontaneous)

65. L-carnitine transport via ABC system (periplasm)
   ATP [cytosol] + H2O [cytosol] + L-Carnitine [periplasm] => ADP [cytosol] + L-Carnitine [cytosol] + H+ [cytosol] + Phosphate [cytosol]
   Genes: (osmV and osmW and K6L24_RS10560) or (osmV and K6L24_RS10560 and K6L24_RS10565) or (WP_062744558.1 and WP_062744559.1 and proV)

66. L-carnitine outward transport (H+ antiport)
   L-Carnitine [periplasm] + H+ [periplasm] <=> L-Carnitine [cytosol] + H+ [cytosol]
   Genes: K6L24_RS17940 or proP

67. D-carnitine transport via ABC system (periplasm)
   ATP [cytosol] + H2O [cytosol] + D-Carnitine [periplasm] => ADP [cytosol] + D-Carnitine [cytosol] + H+ [cytosol] + Phosphate [cytosol]
   Genes: WP_062744558.1 and WP_062744559.1 and proV

68. D-carnitine outward transport (H+ antiport)
   D-Carnitine [periplasm] + H+ [periplasm] <=> D-Carnitine [cytosol] + H+ [cytosol]
   Genes: K6L24_RS17940 or proP

69. Crotonobetaine transport via ABC system (periplasm)
   ATP [cytosol] + H2O [cytosol] + Crotonobetaine [periplasm] => ADP [cytosol] + Crotonobetaine [cytosol] + H+ [cytosol] + Phosphate [cytosol]
   Genes: WP_062744558.1 and WP_062744559.1 and proV

70. Cronobetaine outward transport (H+ antiport)
   Crotonobetaine [periplasm] + H+ [periplasm] <=> Crotonobetaine [cytosol] + H+ [cytosol]
   Genes: K6L24_RS17940 or proP

71. Cyanate transport via proton symport (periplasm)
   Cyanate [periplasm] + H+ [periplasm] => Cyanate [cytosol] + H+ [cytosol]
   Genes: WP_062746494.1

72. D-cysteine uptake via ABC system (periplasm)
   ATP [cytosol] + H2O [cytosol] + D-Cysteine [periplasm] => ADP [cytosol] + D-Cysteine [cytosol] + H+ [cytosol] + Phosphate [cytosol]

73. Cytidine transport in via proton symport (periplasm)
   Cytidine [periplasm] + H+ [periplasm] <=> Cytidine [cytosol] + H+ [cytosol]
   Genes: K6L24_RS05990

74. Deoxyadenosine transport in via proton symport (periplasm)
   Deoxyadenosine [periplasm] + H+ [periplasm] => Deoxyadenosine [cytosol] + H+ [cytosol]
   Genes: K6L24_RS05990

75. D-alanine transport in via proton symport (periplasm)
   D-Alanine [periplasm] + H+ [periplasm] => D-Alanine [cytosol] + H+ [cytosol]
   Genes: WP_062743802.1

76. Deoxycytidine transport in via proton symport (periplasm)
   Deoxycytidine [periplasm] + H+ [periplasm] => Deoxycytidine [cytosol] + H+ [cytosol]
   Genes: K6L24_RS05990

77. 2-dehydro-3-deoxy-D-gluconate transport via proton symport, reversible (periplasm)
   2-Dehydro-3-deoxy-D-gluconate [periplasm] + H+ [periplasm] <=> 2-Dehydro-3-deoxy-D-gluconate [cytosol] + H+ [cytosol]

78. Dihydroxyacetone transport via facilitated diffusion (periplasm)
   Dihydroxyacetone [periplasm] <=> Dihydroxyacetone [cytosol]

79. D-lactate transport via proton symport (periplasm)
   H+ [periplasm] + D-Lactate [periplasm] <=> H+ [cytosol] + D-Lactate [cytosol]
   Genes: WP_062742914.1 or lldP

80. Deoxy D ribose transport via proton symport periplasm
   H+ [periplasm] + Deoxyribose [periplasm] <=> H+ [cytosol] + Deoxyribose [cytosol]

81. D-serine transport in via proton symport (periplasm)
   H+ [periplasm] + D-Serine [periplasm] => H+ [cytosol] + D-Serine [cytosol]
   Genes: WP_062743802.1

82. Deoxyuridine transport in via proton symport (periplasm)
   Deoxyuridine [periplasm] + H+ [periplasm] => Deoxyuridine [cytosol] + H+ [cytosol]
   Genes: K6L24_RS05990

83. Ethanesulfonate transport via ABC system (periplasm)
   ATP [cytosol] + H2O [cytosol] + Ethanesulfonate [periplasm] => ADP [cytosol] + Ethanesulfonate [cytosol] + H+ [cytosol] + Phosphate [cytosol]
   Genes: (WP_062743205.1 and ssuC and ssuB) or (WP_062743848.1 and ssuC and ssuB)

84. Ethanol reversible transport via diffusion (periplasm)
   Ethanol [periplasm] <=> Ethanol [cytosol]
   Genes: none (spontaneous)

85. Formaldehyde transport via diffusion (periplasm)
   Formaldehyde [periplasm] <=> Formaldehyde [cytosol]
   Genes: none (spontaneous)

86. Iron (II) transport via ABC system (GTP) (periplasm)
   GTP [cytosol] + H2O [cytosol] + Fe2+ [periplasm] => Fe2+ [cytosol] + GDP [cytosol] + H+ [cytosol] + Phosphate [cytosol]
   Genes: WP_062743563.1

87. Iron (III) transport via ABC system (GTP) (periplasm)
   GTP [cytosol] + H2O [cytosol] + Fe3+ [periplasm] => Fe3+ [cytosol] + GDP [cytosol] + H+ [cytosol] + Phosphate [cytosol]
   Genes: WP_062743563.1

88. Enterochelin transport (secretion)
   Enterochelin [cytosol] + H+ [periplasm] => H+ [cytosol] + Enterochelin [periplasm]
   Genes: WP_062742753.1

89. Formamide transport
   Formamide [cytosol] <=> Formamide [periplasm]

90. Fructose transport via PEP:Pyr PTS (f6p generating) (periplasm)
   Phosphoenolpyruvate [cytosol] + D-Fructose [periplasm] => D-Fructose 6-phosphate [cytosol] + Pyruvate [cytosol]
   Genes: (ptsH and manX and K6L24_RS09870 and K6L24_RS09865) or (ptsH and WP_062744901.1 and manX and K6L24_RS09870 and K6L24_RS09865)

91. D-fructose transport via PEP:Pyr PTS (periplasm)
   Phosphoenolpyruvate [cytosol] + D-Fructose [periplasm] => D-Fructose 1-phosphate [cytosol] + Pyruvate [cytosol]
   Genes: (ptsH and fruA and fruB) or (ptsH and fruA and fruB and WP_062744901.1)

92. D-fructuronate transport via proton symport, reversible (periplasm)
   D-Fructuronate [periplasm] + H+ [periplasm] <=> D-Fructuronate [cytosol] + H+ [cytosol]

93. L-fucose transport via proton symport (periplasm)
   L-Fucose [periplasm] + H+ [periplasm] <=> L-Fucose [cytosol] + H+ [cytosol]

94. Fumarate transport via proton symport (2 H) (periplasm)
   Fumarate [periplasm] + 2 H+ [periplasm] => Fumarate [cytosol] + 2 H+ [cytosol]
   Genes: K6L24_RS00505

95. Succinate:fumarate antiporter (periplasm)
   Succinate [cytosol] + Fumarate [periplasm] <=> Fumarate [cytosol] + Succinate [periplasm]
   Genes: K6L24_RS19125

96. Succinate transport via proton symport (2 H) (periplasm)
   2 H+ [periplasm] + Succinate [periplasm] => 2 H+ [cytosol] + Succinate [cytosol]
   Genes: K6L24_RS00505

97. Tartrate/succinate antiporter (periplasm)
   Succinate [cytosol] + L-tartrate [periplasm] <=> L-tartrate [cytosol] + Succinate [periplasm]
   Genes: K6L24_RS12675

98. Succintate transport via proton symport (3 H) (periplasm)
   3 H+ [periplasm] + Succinate [periplasm] => 3 H+ [cytosol] + Succinate [cytosol]
   Genes: K6L24_RS19125

99. Fumarate transport via proton symport (3 H) (periplasm)
   Fumarate [periplasm] + 3 H+ [periplasm] => Fumarate [cytosol] + 3 H+ [cytosol]
   Genes: K6L24_RS19125

100. Sn-glycerol-3-phosphocholine transport via ABC system (periplasm)
   ATP [cytosol] + H2O [cytosol] + Sn-Glycero-3-phosphocholine [periplasm] => ADP [cytosol] + Sn-Glycero-3-phosphocholine [cytosol] + H+ [cytosol] + Phosphate [cytosol]
   Genes: (WP_062743974.1 and ugpE and ugpA and ugpB) or (K6L24_RS01230 and ugpE and ugpA and ugpB)

101. Sn-glycerol-3-phosphoethanolamine transport via ABC system (periplasm)
   ATP [cytosol] + H2O [cytosol] + Sn-Glycero-3-phosphoethanolamine [periplasm] => ADP [cytosol] + Sn-Glycero-3-phosphoethanolamine [cytosol] + H+ [cytosol] + Phosphate [cytosol]
   Genes: (WP_062743974.1 and ugpE and ugpA and ugpB) or (K6L24_RS01230 and ugpE and ugpA and ugpB)

102. Sn-glycerol-3-phosphoglycerol transport via ABC system (periplasm)
   ATP [cytosol] + H2O [cytosol] + Glycerophosphoglycerol [periplasm] => ADP [cytosol] + Glycerophosphoglycerol [cytosol] + H+ [cytosol] + Phosphate [cytosol]
   Genes: (WP_062743974.1 and ugpE and ugpA and ugpB) or (K6L24_RS01230 and ugpE and ugpA and ugpB)

103. Sn-glycerol-3-phosphoethanolamine transport via ABC system (periplasm)
   ATP [cytosol] + H2O [cytosol] + Sn-Glycero-3-phospho-1-inositol [periplasm] => ADP [cytosol] + Sn-Glycero-3-phospho-1-inositol [cytosol] + H+ [cytosol] + Phosphate [cytosol]
   Genes: (WP_062743974.1 and ugpE and ugpA and ugpB) or (K6L24_RS01230 and ugpE and ugpA and ugpB)

104. Sn-glycerol-3-phosphoserine transport via ABC system (periplasm)
   ATP [cytosol] + H2O [cytosol] + Glycerophosphoserine [periplasm] => ADP [cytosol] + Glycerophosphoserine [cytosol] + H+ [cytosol] + Phosphate [cytosol]
   Genes: (WP_062743974.1 and ugpE and ugpA and ugpB) or (K6L24_RS01230 and ugpE and ugpA and ugpB)

105. D-galactose transport via ABC system (periplasm), EC 3.6.3.17
   ATP [cytosol] + H2O [cytosol] + D-Galactose [periplasm] => ADP [cytosol] + D-Galactose [cytosol] + H+ [cytosol] + Phosphate [cytosol]
   Genes: (mglC and mglA and mglB) or (mglC and mglB and WP_062748300.1) or (WP_062743409.1 and ytfT and WP_062743411.1 and ytfQ)

106. L-galactonate transport via proton symport (periplasm)
   L-Galactonate [periplasm] + H+ [periplasm] => L-Galactonate [cytosol] + H+ [cytosol]
   Genes: WP_062748226.1

107. D-galactonate transport via proton symport (periplasm)
   D-Galactonate [periplasm] + H+ [periplasm] => D-Galactonate [cytosol] + H+ [cytosol]

108. D-galactarte transport via proton symport, reversible (periplasm)
   D-Galactarate [periplasm] + H+ [periplasm] <=> D-Galactarate [cytosol] + H+ [cytosol]

109. D-galactose transport in via proton symport (periplasm)
   D-Galactose [periplasm] + H+ [periplasm] => D-Galactose [cytosol] + H+ [cytosol]
   Genes: K6L24_RS03835

110. Galactitol transport via PEP:Pyr PTS (periplasm)
   Phosphoenolpyruvate [cytosol] + Galactitol [periplasm] => Galactitol 1-phosphate [cytosol] + Pyruvate [cytosol]

111. D-galacturonate transport via proton symport, reversible (periplasm)
   D-Galacturonate [periplasm] + H+ [periplasm] <=> D-Galacturonate [cytosol] + H+ [cytosol]
   Genes: WP_062745068.1 or K6L24_RS18600

112. D-Glucosamine 6-phosphate transport via phosphate antiport (periplasm)
   2 Phosphate [cytosol] + D-Glucosamine 6-phosphate [periplasm] => D-Glucosamine 6-phosphate [cytosol] + 2 Phosphate [periplasm]

113. D-glucosamine transport via PEP:Pyr PTS (periplasm)
   Phosphoenolpyruvate [cytosol] + D-Glucosamine [periplasm] => D-Glucosamine 6-phosphate [cytosol] + Pyruvate [cytosol]
   Genes: (ptsH and manX and K6L24_RS09870 and K6L24_RS09865) or (ptsH and WP_062744901.1 and manX and K6L24_RS09870 and K6L24_RS09865)

114. D-glucose transport via ABC system (periplasm), EC 3.6.3.17
   ATP [cytosol] + H2O [cytosol] + D-Glucose [periplasm] => ADP [cytosol] + D-Glucose [cytosol] + H+ [cytosol] + Phosphate [cytosol]
   Genes: (mglC and mglA and mglB) or (mglC and mglB and WP_062748300.1)

115. D-gluconate transport via proton symport, reversible (periplasm)
   D-Gluconate [periplasm] + H+ [periplasm] <=> D-Gluconate [cytosol] + H+ [cytosol]
   Genes: WP_062745299.1 or K6L24_RS18510 or gntU

116. D-glucose transport via PEP:Pyr PTS (periplasm)
   Phosphoenolpyruvate [cytosol] + D-Glucose [periplasm] => D-Glucose 6-phosphate [cytosol] + Pyruvate [cytosol]
   Genes: (ptsH and crr) or (ptsH and ptsG and crr) or (ptsH and WP_062743397.1 and crr and WP_062744901.1) or (ptsH and ptsG and crr and WP_062744901.1) or (ptsH and manX and K6L24_RS09870 and K6L24_RS09865) or (ptsH and WP_062744901.1 and manX and K6L24_RS09870 and K6L24_RS09865)

117. D-glucarate transport via proton symport, reversible (periplasm)
   D-Glucarate [periplasm] + H+ [periplasm] <=> D-Glucarate [cytosol] + H+ [cytosol]

118. D-glucose transport in via proton symport (periplasm)
   D-Glucose [periplasm] + H+ [periplasm] => D-Glucose [cytosol] + H+ [cytosol]
   Genes: K6L24_RS03835

119. D-glucuronate transport via proton symport, reversible (periplasm)
   D-Glucuronate [periplasm] + H+ [periplasm] <=> D-Glucuronate [cytosol] + H+ [cytosol]
   Genes: WP_062745068.1 or K6L24_RS18600

120. L-glutamine transport via ABC system (periplasm), EC 3.6.3.21
   ATP [cytosol] + H2O [cytosol] + L-Glutamine [periplasm] => ADP [cytosol] + L-Glutamine [cytosol] + H+ [cytosol] + Phosphate [cytosol]
   Genes: (K6L24_RS22055 and K6L24_RS16950) or (glnQ and glnP and glnH)

121. L-glutamate transport via ABC system (periplasm), EC 3.6.3.21
   ATP [cytosol] + H2O [cytosol] + L-Glutamate [periplasm] => ADP [cytosol] + L-Glutamate [cytosol] + H+ [cytosol] + Phosphate [cytosol]
   Genes: (K6L24_RS01955 and WP_062744526.1 and K6L24_RS01945 and K6L24_RS01940) or (WP_062745342.1 and gltK and K6L24_RS15400 and K6L24_RS15395)

122. L-glutamate transport via proton symport, reversible (periplasm)
   L-Glutamate [periplasm] + H+ [periplasm] <=> L-Glutamate [cytosol] + H+ [cytosol]
   Genes: gltP

123. Glyceraldehyde facilitated diffusion (periplasm)
   D-Glyceraldehyde [periplasm] <=> D-Glyceraldehyde [cytosol]
   Genes: WP_062746816.1

124. Glycine betaine transport via ABC system (periplasm)
   ATP [cytosol] + H2O [cytosol] + Glycine betaine [periplasm] => ADP [cytosol] + Glycine betaine [cytosol] + H+ [cytosol] + Phosphate [cytosol]
   Genes: (osmV and osmW and K6L24_RS10560) or (osmV and K6L24_RS10560 and K6L24_RS10565)

125. Glycine betaine transport via proton symport (periplasm)
   Glycine betaine [periplasm] + H+ [periplasm] => Glycine betaine [cytosol] + H+ [cytosol]
   Genes: proP

126. Sn-Glycerol 2-phosphate transport via ABC system (periplasm)
   ATP [cytosol] + H2O [cytosol] + Glycerol 2-phosphate [periplasm] => ADP [cytosol] + Glycerol 2-phosphate [cytosol] + H+ [cytosol] + Phosphate [cytosol]
   Genes: (WP_062743974.1 and ugpE and ugpA and ugpB) or (K6L24_RS01230 and ugpE and ugpA and ugpB)

127. Sn-Glycerol 3-phosphate transport via ABC system (periplasm), EC 3.6.3.20
   ATP [cytosol] + H2O [cytosol] + Glycerol 3-phosphate [periplasm] => ADP [cytosol] + Glycerol 3-phosphate [cytosol] + H+ [cytosol] + Phosphate [cytosol]
   Genes: (WP_062743974.1 and ugpE and ugpA and ugpB) or (K6L24_RS01230 and ugpE and ugpA and ugpB)

128. Glycerol-3-phosphate : phosphate antiporter (periplasm)
   Phosphate [cytosol] + Glycerol 3-phosphate [periplasm] => Glycerol 3-phosphate [cytosol] + Phosphate [periplasm]
   Genes: glpT

129. D-glycerate transport via proton symport, reversible (periplasm)
   (R)-Glycerate [periplasm] + H+ [periplasm] <=> (R)-Glycerate [cytosol] + H+ [cytosol]

130. Glycolate transport via proton symport, reversible (periplasm)
   Glycolate [periplasm] + H+ [periplasm] <=> Glycolate [cytosol] + H+ [cytosol]
   Genes: WP_062742914.1 or lldP

131. Glycerol transport via channel (periplasm)
   Glycerol [cytosol] <=> Glycerol [periplasm]
   Genes: WP_062746816.1 (can also be spontaneous)

132. Glycine transport in via proton symport (periplasm)
   Glycine [periplasm] + H+ [periplasm] => Glycine [cytosol] + H+ [cytosol]
   Genes: WP_062743802.1

133. Guanine transport in via proton symport (periplasm)
   Guanine [periplasm] + H+ [periplasm] => Guanine [cytosol] + H+ [cytosol]
   Genes: K6L24_RS21175

134. H2O transport via diffusion (periplasm)
   H2O [periplasm] <=> H2O [cytosol]
   Genes: none (spontaneous)

135. H2s transport (periplasm)
   Hydrogen sulfide [cytosol] => Hydrogen sulfide [periplasm]
   Genes: none (spontaneous)

136. Hydrogen transport diffusion (periplasm)
   H2 [periplasm] <=> H2 [cytosol]
   Genes: none (spontaneous)

137. 3-hydroxycinnamic acid transport via proton symport, reversible (periplasm)
   3-hydroxycinnamic acid [periplasm] + H+ [periplasm] <=> 3-hydroxycinnamic acid [cytosol] + H+ [cytosol]
   Genes: K6L24_RS12460

138. Hexanoate transport via proton symport, reversible (periplasm)
   H+ [periplasm] + Hexanoate (n-C6:0) [periplasm] <=> H+ [cytosol] + Hexanoate (n-C6:0) [cytosol]

139. L-histidine transport via ABC system (periplasm), EC 3.6.3.21
   ATP [cytosol] + H2O [cytosol] + L-Histidine [periplasm] => ADP [cytosol] + H+ [cytosol] + L-Histidine [cytosol] + Phosphate [cytosol]
   Genes: (K6L24_RS22055 and K6L24_RS16950) or (hisP and K6L24_RS06690 and K6L24_RS06685 and argT) or (K6L24_RS01955 and WP_062744526.1 and K6L24_RS01945 and K6L24_RS01940)

140. L-histidine reversible transport via proton symport (periplasm)
   H+ [periplasm] + L-Histidine [periplasm] <=> H+ [cytosol] + L-Histidine [cytosol]
   Genes: aroP

141. L-homoserineserine efflux via proton symport
   L-Homoserine [cytosol] + H+ [periplasm] => H+ [cytosol] + L-Homoserine [periplasm]
   Genes: WP_062746615.1 or rhtB

142. 3-(3-hydroxyphenyl)propionate transport via proton symport, reversible (periplasm)
   3-(3-hydroxy-phenyl)propionate [periplasm] + H+ [periplasm] <=> 3-(3-hydroxy-phenyl)propionate [cytosol] + H+ [cytosol]
   Genes: K6L24_RS12460

143. ICITt kt
   H+ [periplasm] + Isocitrate [periplasm] <=> H+ [cytosol] + Isocitrate [cytosol]
   Genes: WP_062743340.1

144. L-idonate transport via proton symport, reversible (periplasm), EC 3.6.3
   H+ [periplasm] + L-Idonate [periplasm] <=> H+ [cytosol] + L-Idonate [cytosol]
   Genes: K6L24_RS18510

145. L-isoleucine transport via ABC system (periplasm)
   ATP [cytosol] + H2O [cytosol] + L-Isoleucine [periplasm] => ADP [cytosol] + H+ [cytosol] + L-Isoleucine [cytosol] + Phosphate [cytosol]
   Genes: (K6L24_RS01955 and WP_062744526.1 and K6L24_RS01945 and K6L24_RS01940) or (livF and livG and K6L24_RS01200 and livH and WP_062747716.1)

146. L-isoleucine reversible transport via proton symport (periplasm)
   H+ [periplasm] + L-Isoleucine [periplasm] <=> H+ [cytosol] + L-Isoleucine [cytosol]
   Genes: brnQ

147. Na+/myo-inositol symporter (periplasm)
   Myo-Inositol [periplasm] + Sodium [periplasm] => Myo-Inositol [cytosol] + Sodium [cytosol]
   Genes: WP_062746040.1

Subsystem: Transport, Inner Membrane